# D-Amino acid metabolism - Bacillus infantis
KEGG pathway bif00470
Organism: Bacillus infantis (Prokaryotes > Bacteria > Bacilli > Bacillus)
Derived from the reference map by orthology, which does not show that the pathway is active here.
Class: Metabolism > Metabolism of other amino acids

Reactions
- D-Ornithine <=> 5-Amino-2-oxopentanoic acid. D-Ornithine + 2-Oxo acid <=> 5-Amino-2-oxopentanoic acid + D-Amino acid (R02459, EC 2.6.1.21). Catalysed by D-alanine transaminase: N288_20070.
- D-Arginine <=> 5-Guanidino-2-oxopentanoate. D-Arginine + 2-Oxo acid <=> 5-Guanidino-2-oxopentanoate + D-Amino acid (R02924, EC 2.6.1.21). Catalysed by D-alanine transaminase: N288_20070.
- L-Alanine <=> D-Alanine (R00401, EC 5.1.1.1). Catalysed by alanine racemase: N288_01510.
- D-Alanine <=> Pyruvate. D-Alanine + 2-Oxoglutarate <=> Pyruvate + D-Glutamate (R01148, EC 2.6.1.21). Catalysed by D-alanine transaminase: N288_20070.
- D-Alanine => D-Alanyl-D-alanine. ATP + 2 D-Alanine <=> ADP + Orthophosphate + D-Alanyl-D-alanine (R01150, EC 6.3.2.4). Catalysed by D-alanine-D-alanine ligase: ddl (N288_01430).
- D-Alanine <=> Pyruvate. D-Amino acid + Pyruvate <=> 2-Oxo acid + D-Alanine (R01344, EC 2.6.1.21). Catalysed by D-alanine transaminase: N288_20070.
- L-Aspartate <=> D-Aspartate (R00491, EC 5.1.1.13). Catalysed by aspartate racemase: N288_10680.
- D-Glutamine => D-Glutamate. D-Glutamine + H2O <=> D-Glutamate + Ammonia (R01579, EC 3.5.1.2). Catalysed by glutaminase: N288_01985; phosphoribosylformylglycinamidine synthase subunit PurQ / glutaminase: N288_01685.
- D-Glutamate => UDP-N-acetylmuramoyl-L-alanyl-D-glutamate. ATP + UDP-N-acetylmuramoyl-L-alanine + D-Glutamate <=> ADP + Orthophosphate + UDP-N-acetylmuramoyl-L-alanyl-D-glutamate (R02783, EC 6.3.2.9). Catalysed by UDP-N-acetylmuramoylalanine--D-glutamate ligase: murD (N288_09190).
- N-Acetyl-D-glutamate <=> N-Acetyl-L-glutamate (R13097, EC 5.1.1.25). Catalysed by L-Ala-D/L-Glu epimerase / N-acetyl-D-glutamate racemase: N288_07980.
- L-Glutamate <=> D-Glutamate (R00260, EC 5.1.1.3). Catalysed by glutamate racemase: N288_19330.
- D-Phenylalanine <=> Phenylpyruvate. D-Phenylalanine + 2-Oxoglutarate <=> Phenylpyruvate + D-Glutamate (R01582, EC 2.6.1.21). Catalysed by D-alanine transaminase: N288_20070.
- LL-2,6-Diaminoheptanedioate <=> meso-2,6-Diaminoheptanedioate (R02735, EC 5.1.1.7). Catalysed by diaminopimelate epimerase: N288_15910.
- meso-2,6-Diaminoheptanedioate => L-Lysine. meso-2,6-Diaminoheptanedioate <=> L-Lysine + CO2 (R00451, EC 4.1.1.20). Catalysed by diaminopimelate decarboxylase: N288_17400.
- D-Lysine => 6-Amino-2-oxohexanoate. D-Lysine + 2-Oxo acid <=> 6-Amino-2-oxohexanoate + D-Amino acid (R02851, EC 2.6.1.21). Catalysed by D-alanine transaminase: N288_20070.
